RNA biosynthesis > transcriptional regulation > AP2/ERF  transcription factor superfamily > transcription factor (ERF)
Selaginella moellendorffii, MapMan bin assignment (PLAZA 5.0)

Identifier: 15.5.7.1
Parent bin: RNA biosynthesis > transcriptional regulation > AP2/ERF  transcription factor superfamily

Genes assigned to this bin (16):
- SMO171G0074
- SMO331G0013
- SMO115G0228
- SMO141G0305
- SMO145G0081
- SMO147G0303
- SMO145G0049
- SMO228G0197
- SMO367G1095
- SMO367G0683
- SMO356G0446
- SMO343G0120
- SMO228G0046
- SMO116G0496
- SMO119G0418
- SMO365G0038
